RNA processing > RNA 3'-end processing > mRNA polyadenylation > Cleavage Factor I (CF-Im) complex > component CPFS5/CFIm25
Durio zibethinus, MapMan bin assignment (PLAZA 5.0)

Identifier: 16.3.1.4.1
Parent bin: RNA processing > RNA 3'-end processing > mRNA polyadenylation > Cleavage Factor I (CF-Im) complex

Genes assigned to this bin (4):
Duzib084G0888 Duzib150G0025 Duzib168G2149 Duzib205G1424
